Organism: Daucus carota
Source: MapMan bin assignment (PLAZA 5.0)

Genes assigned to this bin (2):
- DCAR_002178
- DCAR_030973

MapMan bin: Photosynthesis > calvin cycle > ribulose-1,5-bisphosphat carboxylase/oxygenase (RuBisCo) activity > RuBisCo assembly > assembly factor (RAF1)
Identifier: 1.2.1.2.5
Parent bin: Photosynthesis > calvin cycle > ribulose-1,5-bisphosphat carboxylase/oxygenase (RuBisCo) activity > RuBisCo assembly
